Coenzyme A biosynthesis in Algoriphagus alkaliphilus

Class: Cofactor biosynthesis. Proteins placed by automatic annotation (unreviewed entries).

Sub-pathway: CoA from (R)-pantothenate
Step 1 of 5: pantothenate kinase (EC 2.7.1.33). Genes: coaX (SAMN03080617_00069, A0A1G5UV72), coaX (SAMN03080617_04258, A0A1G5ZP11)
  (R)-pantothenate + ATP = (R)-4'-phosphopantothenate + ADP + H(+) [RHEA:16373]
Step 3 of 5: phosphopantothenoylcysteine decarboxylase (EC 4.1.1.36); phosphopantothenate--cysteine ligase (CTP) (EC 6.3.2.5). Genes: coaBC (SAMN03080617_03583, A0A1G5ZCZ5)
  N-[(R)-4-phosphopantothenoyl]-L-cysteine + H(+) = (R)-4'-phosphopantetheine + CO2 [RHEA:16793]
  (R)-4'-phosphopantothenate + L-cysteine + CTP = N-[(R)-4-phosphopantothenoyl]-L-cysteine + CMP + diphosphate + H(+) [RHEA:19397]
Step 4 of 5: pantetheine-phosphate adenylyltransferase (EC 2.7.7.3). Genes: coaD (SAMN03080617_04012, A0A1G5ZJT6)
  (R)-4'-phosphopantetheine + ATP + H(+) = 3'-dephospho-CoA + diphosphate [RHEA:19801]
Step 5 of 5: dephospho-CoA kinase (EC 2.7.1.24). Genes: coaE (SAMN03080617_01155, A0A1G5WLF8)
  3'-dephospho-CoA + ATP = ADP + CoA + H(+) [RHEA:18245]
